L-methionine biosynthesis via de novo pathway in Salinimonas marina

Class: Amino-acid biosynthesis. Proteins placed by automatic annotation (unreviewed entries).

Sub-pathway: L-homoserine from L-aspartate
Step 1 of 3: aspartate kinase (EC 2.7.2.4). Genes: lysC (IT774_13910, A0A7S9DWL7)
  L-aspartate + ATP = 4-phospho-L-aspartate + ADP [RHEA:23776]
Step 2 of 3: aspartate-semialdehyde dehydrogenase (EC 1.2.1.11). Genes: asd (IT774_06145, A0A7S9DZC8), asd (IT774_05905, A0A7S9HE73)
  L-aspartate 4-semialdehyde + phosphate + NADP(+) = 4-phospho-L-aspartate + NADPH + H(+) [RHEA:24284]

Sub-pathway: O-succinyl-L-homoserine from L-homoserine
Step 1 of 1: homoserine O-succinyltransferase (EC 2.3.1.46). Genes: metA (IT774_12235, A0A7S9HCW5)
  L-homoserine + succinyl-CoA = O-succinyl-L-homoserine + CoA [RHEA:22008]
